A KEGG organism pathway
Organism: Clostridium autoethanogenum (Prokaryotes > Bacteria > Clostridia > Clostridium)
Genes are placed on KEGG's reference pathway by orthology. The organism may not use every step.

Genes
  mutS (CAETHG_0210): DNA mismatch repair protein MutS [K03555]
  CAETHG_1338: endonuclease MutS2 [K07456]
  CAETHG_3607: endonuclease MutS2 [K07456]
  mutL (CAETHG_0209): DNA mismatch repair endonuclease MutL [K03572]
  pcrA (CAETHG_1559): DNA helicase PcrA [K03657; EC 5.6.2.4]
  CAETHG_1692: AAA family ATPase [K03657; EC 5.6.2.4]
  CAETHG_3749: ATP-dependent helicase [K03657; EC 5.6.2.4]
  CAETHG_0838: ATP-dependent helicase [K03657; EC 5.6.2.4]
  CAETHG_0292: UvrD-helicase domain-containing protein [K03657; EC 5.6.2.4]
  xseA (CAETHG_3202): exodeoxyribonuclease VII large subunit [K03601; EC 3.1.11.6]
  CAETHG_3203: exodeoxyribonuclease VII small subunit [K03602; EC 3.1.11.6]
  recJ (CAETHG_3018): single-stranded-DNA-specific exonuclease RecJ [K07462; EC 3.1.-.-]
  ssb (CAETHG_2104): single-stranded DNA-binding protein [K03111]
  ssb (CAETHG_3105): single-stranded DNA-binding protein [K03111]
  CAETHG_2438: DNA polymerase III subunit alpha [K02337; EC 2.7.7.7]
  polC (CAETHG_1073): DNA polymerase III subunit alpha [K03763; EC 2.7.7.7]
  dnaN (CAETHG_2125): DNA polymerase III subunit beta [K02338; EC 2.7.7.7]
  dnaX (CAETHG_2199): DNA polymerase III subunit gamma/tau [K02343; EC 2.7.7.7]
  holA (CAETHG_2882): DNA polymerase III subunit delta [K02340; EC 2.7.7.7]
  CAETHG_2247: DNA polymerase III subunit delta' [K02341; EC 2.7.7.7]
  CAETHG_1533: exonuclease domain-containing protein [K02342; EC 2.7.7.7]
  CAETHG_4048: 3'-5' exonuclease [K02342; EC 2.7.7.7]
  ligA (CAETHG_1558): NAD-dependent DNA ligase LigA [K01972; EC 6.5.1.2]

Name of this pathway: Mismatch repair - Clostridium autoethanogenum
KEGG pathway cah03430
Class: Genetic Information Processing > Replication and repair
